Organism: Eikenella corrodens ATCC 23834
Category: Metabolite Pathway / Metabolic
Propagated by homology from SMP0000992

Summary
The biosynthesis of threonine starts with L-aspartic acid being phosphorylated by an ATP driven Aspartate kinase resulting in an a release of an ADP and an L-aspartyl-4-phosphate. This compound interacts with a hydrogen ion through an NADPH driven aspartate semialdehyde dehydrogenase resulting in the release of a phosphate, an NADP and a L-aspartate-semialdehyde.The latter compound interacts with a hydrogen ion through a NADPH driven aspartate kinase / homoserine dehydrogenase resulting in the release of an NADP and a L-homoserine. L-homoserine is phosphorylated through an ATP driven homoserine kinase resulting in the release of an ADP, a hydrogen ion and a O-phosphohomoserine. The latter compound then interacts with a water molecule threonine synthase resulting in the release of a phosphate and an L-threonine.

Proteins
Aspartokinase; Aspartate-semialdehyde dehydrogenase; Homoserine dehydrogenase; 4-diphosphocytidyl-2-C-methyl-D-erythritol kinase; Threonine synthase; 4-hydroxy-tetrahydrodipicolinate synthase

Genes in the diagram
EIKCOROL_01210, asd, EIKCOROL_00951, ispE, thrC, dapA

Compounds and other labels in the diagram
Adenosine diphosphate; Adenosine triphosphate; Aspartate; Hydrogen Ion; L-2,3-Dihydrodipicolinate; L-Aspartate-semialdehyde; L-Aspartic acid; L-Aspartyl-4-phosphate; L-Homoserine; L-Threonine; NADP; NADPH; O-Phosphohomoserine; Phosphate; Pyruvic acid; Water

Reactions among these elements
1. L-Aspartate-semialdehyde + Pyruvic acid <=> 2 Water + L-2,3-Dihydrodipicolinate; catalyst: 4-hydroxy-tetrahydrodipicolinate synthase
2. NADPH + L-Aspartate-semialdehyde + Hydrogen Ion => L-Homoserine + NADP; catalyst: Homoserine dehydrogenase
3. L-Aspartate-semialdehyde + Phosphate + NADP <= L-Aspartyl-4-phosphate + NADPH + Hydrogen Ion; catalyst: Aspartate-semialdehyde dehydrogenase
4. O-Phosphohomoserine + Water => Phosphate + L-Threonine; catalyst: threonine synthase

Pathway: Secondary Metabolites: Threonine Biosynthesis from Aspartate (SMP0448147)